A KEGG organism pathway
Organism: Colletotrichum lupini (Eukaryotes > Fungi > Ascomycetes > Sordariomycetes)
The steps and any description are KEGG's general ones. This genome's genes are matched to them by orthology.
Only part of this genome's gene assignments is listed here.

[Reaction sequence 1 (genes listed for only part of it)]
1. (6Z,9Z,12Z,15Z,18Z,21Z)-Tetracosahexaenoyl-CoA => (2E,6Z,9Z,12Z,15Z,18Z,21Z)-Tetracosaheptaenoyl-CoA. (6Z,9Z,12Z,15Z,18Z,21Z)-Tetracosahexaenoyl-CoA + Oxygen <=> (2E,6Z,9Z,12Z,15Z,18Z,21Z)-Tetracosaheptaenoyl-CoA + Hydrogen peroxide (R07934, EC 1.3.3.6). Catalysed by acyl-CoA oxidase: CLUP02_11757.
2. (2E,6Z,9Z,12Z,15Z,18Z,21Z)-Tetracosaheptaenoyl-CoA => (3R,6Z,9Z,12Z,15Z,18Z,21Z)-3-Hydroxytetracosahexaenoyl-CoA. Reaction R07935.
3. (3R,6Z,9Z,12Z,15Z,18Z,21Z)-3-Hydroxytetracosahexaenoyl-CoA => (6Z,9Z,12Z,15Z,18Z,21Z)-3-Oxotetracosahexaenoyl-CoA. Reaction R07936.
4. (6Z,9Z,12Z,15Z,18Z,21Z)-3-Oxotetracosahexaenoyl-CoA => (4Z,7Z,10Z,13Z,16Z,19Z)-Docosahexaenoyl-CoA. (4Z,7Z,10Z,13Z,16Z,19Z)-Docosahexaenoyl-CoA + Acetyl-CoA <=> CoA + (6Z,9Z,12Z,15Z,18Z,21Z)-3-Oxotetracosahexaenoyl-CoA (R07937, EC 2.3.1.16, 2.3.1.176). Catalysed by acetyl-CoA acyltransferase 1: CLUP02_15894, CLUP02_16388, CLUP02_17122; sterol carrier protein 2: CLUP02_01574.
5. New starting compound: (6Z,9Z,12Z,15Z,18Z)-Tetracosapentaenoyl-CoA => (2E,6Z,9Z,12Z,15Z,18Z)-Tetracosahexaenoyl-CoA. (6Z,9Z,12Z,15Z,18Z)-Tetracosapentaenoyl-CoA + Oxygen <=> (2E,6Z,9Z,12Z,15Z,18Z)-Tetracosahexaenoyl-CoA + Hydrogen peroxide (R07950, EC 1.3.3.6). Catalysed by acyl-CoA oxidase: CLUP02_11757.
6. (2E,6Z,9Z,12Z,15Z,18Z)-Tetracosahexaenoyl-CoA => (3R,6Z,9Z,12Z,15Z,18Z)-3-Hydroxytetracosapentaenoyl-CoA. Reaction R07951.
7. (3R,6Z,9Z,12Z,15Z,18Z)-3-Hydroxytetracosapentaenoyl-CoA => (6Z,9Z,12Z,15Z,18Z)-3-Oxotetracosapentaenoyl-CoA. Reaction R07952.
8. (6Z,9Z,12Z,15Z,18Z)-3-Oxotetracosapentaenoyl-CoA => (4Z,7Z,10Z,13Z,16Z)-Docosapentaenoyl-CoA. (4Z,7Z,10Z,13Z,16Z)-Docosapentaenoyl-CoA + Acetyl-CoA <=> CoA + (6Z,9Z,12Z,15Z,18Z)-3-Oxotetracosapentaenoyl-CoA (R07953, EC 2.3.1.16, 2.3.1.176). Catalysed by acetyl-CoA acyltransferase 1: CLUP02_15894, CLUP02_16388, CLUP02_17122; sterol carrier protein 2: CLUP02_01574.

[Further reactions]
  Palmitoyl-CoA => 3-Oxostearoyl-CoA + CO2 + CoA. Malonyl-CoA + Palmitoyl-CoA <=> 3-Oxostearoyl-CoA + CoA + CO2 (R07758, EC 2.3.1.199). Catalysed by fatty acid elongase 3: CLUP02_07800, CLUP02_14048.
  3-Oxostearoyl-CoA + NADPH + H+ => NADP+ + 3-Hydroxyoctadecanoyl-CoA. 3-Oxostearoyl-CoA + NADPH + H+ <=> 3-Hydroxyoctadecanoyl-CoA + NADP+ (R07759, EC 1.1.1.330). Catalysed by 17beta-estradiol 17-dehydrogenase / very-long-chain 3-oxoacyl-CoA reductase: CLUP02_18044.
  3-Hydroxyoctadecanoyl-CoA => (2E)-Octadecenoyl-CoA. 3-Hydroxyoctadecanoyl-CoA <=> (2E)-Octadecenoyl-CoA + H2O (R07760, EC 4.2.1.134). Catalysed by very-long-chain (3R)-3-hydroxyacyl-CoA dehydratase: CLUP02_04919.
  NADPH + H+ + (2E)-Octadecenoyl-CoA => Stearoyl-CoA. (2E)-Octadecenoyl-CoA + NADPH + H+ <=> Stearoyl-CoA + NADP+ (R07761, EC 1.3.1.93). Catalysed by very-long-chain enoyl-CoA reductase: CLUP02_01535.
  Stearoyl-CoA => Oleoyl-CoA. Stearoyl-CoA + 2 Ferrocytochrome b5 + Oxygen + 2 H+ <=> Oleoyl-CoA + 2 Ferricytochrome b5 + 2 H2O (R02222, EC 1.14.19.1). Catalysed by stearoyl-CoA desaturase (Delta-9 desaturase): CLUP02_14963.
  Links Oleoyl-CoA and Linoleoyl-CoA. Oleoyl-CoA + 2 Ferrocytochrome b5 + Oxygen + 2 H+ <=> Linoleoyl-CoA + 2 Ferricytochrome b5 + 2 H2O (R11043, EC 1.14.19.6). Catalysed by omega-6 fatty acid desaturase / acyl-lipid omega-6 desaturase (Delta-12 desaturase): CLUP02_11556.
  Links Linoleoyl-CoA and (9Z,12Z,15Z)-Octadecatrienoyl-CoA. Linoleoyl-CoA + 2 Ferrocytochrome b5 + Oxygen + 2 H+ <=> (9Z,12Z,15Z)-Octadecatrienoyl-CoA + 2 Ferricytochrome b5 + 2 H2O (R12205, EC 1.14.19.-). Catalysed by bifunctional Delta-12/omega-3 fatty acid desaturase: CLUP02_16261, CLUP02_17062.
  Palmitoyl-CoA => Palmitoleoyl-CoA. Palmitoyl-CoA + 2 Ferrocytochrome b5 + Oxygen + 2 H+ <=> Palmitoleoyl-CoA + 2 Ferricytochrome b5 + 2 H2O (R12173, EC 1.14.19.1). Catalysed by stearoyl-CoA desaturase (Delta-9 desaturase): CLUP02_14963.

The pathway described above: Biosynthesis of unsaturated fatty acids - Colletotrichum lupini
KEGG pathway clup01040
Class: Metabolism > Lipid metabolism

[Modules complete in this genome]
  Fatty acid elongation in endoplasmic reticulum (M00415)
